One subsystem of Rathayibacter_sp__Leaf296_SEED_model (roschlec/phdproject), a genome-scale metabolic model of Rathayibacter sp. Leaf296: 6 reactions and 9 genes.
The model file names no subsystems; reactions are grouped by the subsystem or pathway that their identifiers have in BiGG, VMH, KEGG or MetaCyc, so a group may be only a fragment of its pathway.

1. N-Acetyl-beta-alanine amidohydrolase, EC 3.5.1.21
   H2O + N-Acetyl-beta-alanine <=> Acetate + beta-Alanine  (cytosol_0)
   Genes: fig|1736327.6.peg.3666

2. L-Alanine:3-oxopropanoate aminotransferase, EC 2.6.1.18
   L-Alanine + 3-Oxopropanoate <=> Pyruvate + beta-Alanine  (cytosol_0)
   Genes: fig|1736327.6.peg.1286

3. 3 aminopropanal NAD plus oxidoreductase, EC 1.2.1.-, 1.2.1.19, 1.2.1.3
   NADH + 2 H+ + beta-Alanine <=> H2O + NAD + 3-Aminopropanal  (cytosol_0)
   Genes: fig|1736327.6.peg.2989

4. Pantoate beta alanine ligase AMP forming, EC 6.3.2.1
   ATP + beta-Alanine + Pantoate => PPi + AMP + 2 H+ + PAN  (cytosol_0)
   Genes: fig|1736327.6.peg.2636

5. 3-Hydroxypropionyl-CoA hydro-lyase, EC 4.2.1.116, 4.2.1.17
   3-Hydroxypropanoyl-CoA <=> H2O + Acrylyl-CoA  (cytosol_0)
   Genes: fig|1736327.6.peg.2002 or fig|1736327.6.peg.3077 or fig|1736327.6.peg.1660 or fig|1736327.6.peg.609

6. beta alanyl CoA ammonia lyase acryloyl CoA forming, EC 4.3.1.6
   beta-Alanyl-CoA <=> NH3 + Acrylyl-CoA  (cytosol_0)
   Genes: fig|1736327.6.peg.2060

Subsystem: beta-Alanine metabolism